D-Amino acid metabolism - Borrelia turdi
KEGG pathway btud00470
Organism: Borrelia turdi (Prokaryotes > Bacteria > Spirochaetota > Borreliella)
Genes are placed on KEGG's reference pathway by orthology. The organism may not use every step.
Only part of this genome's gene assignments is listed here.
Class: Metabolism > Metabolism of other amino acids

[Reactions]
  L-Alanine <=> D-Alanine (R00401, EC 5.1.1.1). Catalysed by alanine racemase: alr (QIA31_01300).
  D-Glutamate => UDP-N-acetylmuramoyl-L-alanyl-D-glutamate. ATP + UDP-N-acetylmuramoyl-L-alanine + D-Glutamate <=> ADP + Orthophosphate + UDP-N-acetylmuramoyl-L-alanyl-D-glutamate (R02783, EC 6.3.2.9). Catalysed by UDP-N-acetylmuramoylalanine--D-glutamate ligase: murD (QIA31_03430).
  L-Glutamate <=> D-Glutamate (R00260, EC 5.1.1.3). Catalysed by glutamate racemase: murI (QIA31_01015).
